A KEGG organism pathway
Organism: Thermincola carboxydiphila (Prokaryotes > Bacteria > Clostridia > Thermincola)
Projected from a reference pathway through KEGG orthologs, so not all of it need apply to this organism.

## Reaction sequence 1 (genes listed for only part of it)
Step 1: Malonyl-[acyl-carrier protein] => Malonyl-[acp] methyl ester. Reaction R09543. No gene is listed for this step.
Step 2: Malonyl-[acp] methyl ester => 3-Ketoglutaryl-[acp] methyl ester. Malonyl-[acp] methyl ester + Malonyl-[acyl-carrier protein] <=> 3-Ketoglutaryl-[acp] methyl ester + CO2 + Acyl-carrier protein (R10115, EC 2.3.1.179). Catalysed by 3-oxoacyl-[acyl-carrier-protein] synthase II: TherJR_2071.
Step 3: 3-Ketoglutaryl-[acp] methyl ester => 3-Hydroxyglutaryl-[acp] methyl ester. 3-Ketoglutaryl-[acp] methyl ester + NADPH + H+ <=> 3-Hydroxyglutaryl-[acp] methyl ester + NADP+ (R10116, EC 1.1.1.100). Catalysed by 3-oxoacyl-[acyl-carrier protein] reductase: TherJR_2074.
Step 4: 3-Hydroxyglutaryl-[acp] methyl ester => Enoylglutaryl-[acp] methyl ester. 3-Hydroxyglutaryl-[acp] methyl ester <=> Enoylglutaryl-[acp] methyl ester + H2O (R10117, EC 4.2.1.59). Catalysed by 3-hydroxyacyl-[acyl-carrier-protein] dehydratase: TherJR_2822.
Step 5: Enoylglutaryl-[acp] methyl ester => Glutaryl-[acp] methyl ester. Reaction R10118. No gene is listed for this step.
Step 6: Glutaryl-[acp] methyl ester => 3-Ketopimeloyl-[acp] methyl ester. Glutaryl-[acp] methyl ester + Malonyl-[acyl-carrier protein] <=> 3-Ketopimeloyl-[acp] methyl ester + CO2 + Acyl-carrier protein (R10119, EC 2.3.1.179). Catalysed by 3-oxoacyl-[acyl-carrier-protein] synthase II: TherJR_2071.
Step 7: 3-Ketopimeloyl-[acp] methyl ester => 3-Hydroxypimeloyl-[acp] methyl ester. 3-Ketopimeloyl-[acp] methyl ester + NADPH + H+ <=> 3-Hydroxypimeloyl-[acp] methyl ester + NADP+ (R10120, EC 1.1.1.100). Catalysed by 3-oxoacyl-[acyl-carrier protein] reductase: TherJR_2074.
Step 8: 3-Hydroxypimeloyl-[acp] methyl ester => Enoylpimeloyl-[acp] methyl ester. 3-Hydroxypimeloyl-[acp] methyl ester <=> Enoylpimeloyl-[acp] methyl ester + H2O (R10121, EC 4.2.1.59). Catalysed by 3-hydroxyacyl-[acyl-carrier-protein] dehydratase: TherJR_2822.
Step 9: Enoylpimeloyl-[acp] methyl ester => Pimeloyl-[acyl-carrier protein] methyl ester. Reaction R10122. No gene is listed for this step.
Step 10: Pimeloyl-[acyl-carrier protein] methyl ester => Pimeloyl-[acyl-carrier protein]. Reaction R09725. No gene is listed for this step.

## Further reactions
* 7,8-Diaminononanoate => Dethiobiotin. ATP + 7,8-Diaminononanoate + CO2 <=> ADP + Orthophosphate + Dethiobiotin (R03182, EC 6.3.3.3). Catalysed by dethiobiotin synthetase: TherJR_0415.
* Dethiobiotin => Biotin. Dethiobiotin + Sulfur donor + 2 S-Adenosyl-L-methionine + 2 e- + 2 H+ <=> Biotin + 2 L-Methionine + 2 5'-Deoxyadenosine (R01078, EC 2.8.1.6). Catalysed by biotin synthase: TherJR_0016, TherJR_3005.
* 8-Amino-7-(carboxyamino)nonanoate => Dethiobiotin. 8-Amino-7-(carboxyamino)nonanoate + ATP <=> Dethiobiotin + ADP + Orthophosphate (R12934, EC 6.3.3.3). Catalysed by dethiobiotin synthetase: TherJR_0415.
* Biotin => Biotinyl-5'-AMP. ATP + Biotin <=> Diphosphate + Biotinyl-5'-AMP (R01074, EC 6.3.4.15). Catalysed by BirA family transcriptional regulator, biotin operon repressor / biotin---[acetyl-CoA-carboxylase] ligase: TherJR_0220.
* Biotinyl-5'-AMP => Holo-[carboxylase]. Biotinyl-5'-AMP + Apo-[carboxylase] <=> AMP + Holo-[carboxylase] (R05145, EC 6.3.4.15). Catalysed by BirA family transcriptional regulator, biotin operon repressor / biotin---[acetyl-CoA-carboxylase] ligase: TherJR_0220.

## Compounds on the reference map, across all species
L-Lysine; Urea; Biotin; Acyl-[acyl-carrier protein]; 7,8-Diaminononanoate; Pimeloyl-CoA; 8-Amino-7-oxononanoate; Malonyl-[acyl-carrier protein]; Biotinyl-CoA; Dethiobiotin; Pimelate; Biocytin; Biotinyl-5'-AMP; Holo-[carboxylase]; Malonyl-[acp] methyl ester; Pimeloyl-[acyl-carrier protein]; Pimeloyl-[acyl-carrier protein] methyl ester; 3-Ketoglutaryl-[acp] methyl ester; 3-Hydroxyglutaryl-[acp] methyl ester; Enoylglutaryl-[acp] methyl ester; Glutaryl-[acp] methyl ester; 3-Ketopimeloyl-[acp] methyl ester; 3-Hydroxypimeloyl-[acp] methyl ester; Enoylpimeloyl-[acp] methyl ester; Bisnorbiotin; Tetranorbiotin; Biotin sulfoxide; Biotin sulfone

Name of this pathway: Biotin metabolism - Thermincola carboxydiphila
KEGG pathway tjr00780
Class: Metabolism > Metabolism of cofactors and vitamins

Biotin (vitamin H or vitamin B7) is the essential cofactor of biotin-dependent carboxylases, such as pyruvate carboxylase and acetyl-CoA carboxylase. Mammals cannot synthesize biotin, while in bacteria, fungi, and plants it is synthesized from pimelate thioester through different pathways. In E. coli and many organisms, pimelate thioester is derived from malonyl-ACP. The pathway starts with the methylation to malonyl-ACP methyl ester, followed by the fatty acid chain elongation cycle to form pimeloyl-ACP methyl ester, which is then demethylated to form pimeloyl-ACP. Pimeloyl-ACP is converted to biotin through the final four steps in the biotin bicyclic ring assembly, which are conserved among biotin-producing organisms. In B. subtilis, biotin is derived from pimeloyl-ACP formed by oxidative cleavage of long-chain acyl-ACPs. Some bacteria synthesize biotin from pimeloyl-CoA derived from pimelate. Biotin is covalently attached to biotin-dependent carboxylase by biotin protein ligase, also known as holocarboxylase synthase in mammals, to form an active holocarboxylase. After degradation of the biotinylated carboxylase into biocytin, it is further degraded by biotinidase to release free biotin, which is recycled in holocarboxylase synthesis. Biotin is catabolized by beta-oxidation of the valeric acid side chain or oxidation of sulfur in the heterocyclic ring.
